A KEGG organism pathway
Organism: Tuwongella immobilis (Prokaryotes > Bacteria > Planctomycetota > Tuwongella)
The steps and any description are KEGG's general ones. This genome's genes are matched to them by orthology.
Only part of this genome's gene assignments is listed here.

## Reactions
5'-Phosphoribosylglycinamide => 5'-Phosphoribosyl-N-formylglycinamide. 10-Formyltetrahydrofolate + 5'-Phosphoribosylglycinamide <=> Tetrahydrofolate + 5'-Phosphoribosyl-N-formylglycinamide (R04325, EC 2.1.2.2). Catalysed by phosphoribosylglycinamide formyltransferase 1: GMBLW1_13370.
5'-Phosphoribosyl-N-formylglycinamide => 2-(Formamido)-N1-(5'-phosphoribosyl)acetamidine. ATP + 5'-Phosphoribosyl-N-formylglycinamide + L-Glutamine + H2O <=> ADP + Orthophosphate + 2-(Formamido)-N1-(5'-phosphoribosyl)acetamidine + L-Glutamate (R04463, EC 6.3.5.3). Catalysed by phosphoribosylformylglycinamidine synthase subunit PurSL: GMBLW1_22820.
IMP => Inosine. IMP + H2O <=> Inosine + Orthophosphate (R01126, EC 3.1.3.5). Catalysed by 5'-nucleotidase: GMBLW1_11190.
AMP => Adenosine. AMP + H2O <=> Adenosine + Orthophosphate (R00183, EC 3.1.3.5). Catalysed by 5'-nucleotidase: GMBLW1_11190.
AMP <=> ADP. ATP + AMP <=> 2 ADP (R00127, EC 2.7.4.3). Catalysed by adenylate kinase: GMBLW1_12530.
GMP => Guanosine. GMP + H2O <=> Guanosine + Orthophosphate (R01227, EC 3.1.3.5). Catalysed by 5'-nucleotidase: GMBLW1_11190.
Hypoxanthine => IMP. IMP + Diphosphate <=> Hypoxanthine + 5-Phospho-alpha-D-ribose 1-diphosphate (R01132, EC 2.4.2.8). Catalysed by hypoxanthine phosphoribosyltransferase: GMBLW1_17570.
dAMP <=> dADP. ATP + dAMP <=> ADP + dADP (R01547, EC 2.7.4.3). Catalysed by adenylate kinase: GMBLW1_12530.
dAMP <=> Deoxyadenosine. dAMP + H2O <=> Deoxyadenosine + Orthophosphate (R02088, EC 3.1.3.5). Catalysed by 5'-nucleotidase: GMBLW1_11190.
Xanthine => Xanthosine 5'-phosphate. Xanthosine 5'-phosphate + Diphosphate <=> Xanthine + 5-Phospho-alpha-D-ribose 1-diphosphate (R02142, EC 2.4.2.8). Catalysed by hypoxanthine phosphoribosyltransferase: GMBLW1_17570.
Xanthosine 5'-phosphate => Xanthosine. Xanthosine 5'-phosphate + H2O <=> Xanthosine + Orthophosphate (R02719, EC 3.1.3.5). Catalysed by 5'-nucleotidase: GMBLW1_11190.
ADP => dADP. dADP + Thioredoxin disulfide + H2O <=> Thioredoxin + ADP (R02017, EC 1.17.4.1). Catalysed by ribonucleoside-diphosphate reductase alpha chain: GMBLW1_18770.
3',5'-Cyclic AMP => AMP. 3',5'-Cyclic AMP + H2O <=> AMP (R00191, EC 3.1.4.53). Catalysed by 3',5'-cyclic-AMP phosphodiesterase: GMBLW1_42630.
Guanine => GMP. GMP + Diphosphate <=> Guanine + 5-Phospho-alpha-D-ribose 1-diphosphate (R01229, EC 2.4.2.8). Catalysed by hypoxanthine phosphoribosyltransferase: GMBLW1_17570.
GDP => dGDP. dGDP + Thioredoxin disulfide + H2O <=> GDP + Thioredoxin (R02019, EC 1.17.4.1). Catalysed by ribonucleoside-diphosphate reductase alpha chain: GMBLW1_18770.
dGMP <=> Deoxyguanosine. dGMP + H2O <=> Deoxyguanosine + Orthophosphate (R01968, EC 3.1.3.5). Catalysed by 5'-nucleotidase: GMBLW1_11190.
alpha-D-Ribose 1-phosphate <=> D-Ribose 5-phosphate (R01057, EC 5.4.2.2). Catalysed by phosphoglucomutase: GMBLW1_49730.

Name of this pathway: Purine metabolism - Tuwongella immobilis
KEGG pathway tim00230
Class: Metabolism > Nucleotide metabolism

## Modules complete in this genome
De novo purine biosynthesis, PRPP + glutamine => IMP (M00048)
Adenine ribonucleotide biosynthesis, IMP => ADP,ATP (M00049)
